Organism: Propionibacterium acidifaciens F0233. Proteins placed by automatic annotation (unreviewed entries).

Member: coproporphyrinogen III oxidase (coproporphyrin-forming) (EC 1.3.3.15). Genes: HMPREF0682_0244 (U2QBB6)
  coproporphyrinogen III + 3 O2 = coproporphyrin III + 3 H2O2 [RHEA:43436]
Member: coproporphyrin ferrochelatase (EC 4.99.1.9). Genes: cpfC (HMPREF0682_0732, U2R2P2)
  Fe-coproporphyrin III + 2 H(+) = coproporphyrin III + Fe(2+) [RHEA:49572]

Pathway: protoheme biosynthesis (porphyrin-containing compound metabolism) in Propionibacterium acidifaciens F0233.
